Multi-process regulation > Programmed Cell Death (PCD) system > LSD-interacting PCD regulatory protein (GILP)
Setaria viridis, MapMan bin assignment (PLAZA 5.0)

Identifier: 27.2.2
Parent bin: Multi-process regulation > Programmed Cell Death (PCD) system

Genes assigned to this bin (1):
- LOC117865896 (GSH-induced LITAF domain protein)
